RNA processing > mRNA silencing > miRNA pathway > DCL1-HYL1 miRNA biogenesis complex > component TOUGH
Anthoceros agrestis, MapMan bin assignment (PLAZA 5.0)

Identifier: 16.9.2.1.4
Parent bin: RNA processing > mRNA silencing > miRNA pathway > DCL1-HYL1 miRNA biogenesis complex

Genes assigned to this bin (1):
- AagrBONN_evm.TU.Sc2ySwM_344.5190
